Organism: Selaginella moellendorffii
Source: MapMan bin assignment (PLAZA 5.0)

Genes assigned to this bin (1):
- SMO145G0075

MapMan bin: Vesicle trafficking > post-Golgi trafficking > vesicle tethering > HOPS/CORVET tethering complexes > HOPS-specific component VPS39
Identifier: 22.3.4.9.5
Parent bin: Vesicle trafficking > post-Golgi trafficking > vesicle tethering > HOPS/CORVET tethering complexes
